# Snrnp27
Organism: Mus musculus (translated from human by orthology)
Evidence: text mining, prediction, high-throughput screens or automatic expansion of pathway diagrams; not curated as such by hand
Identifier: Q8K194
Protein name: U4/U6.U5 small nuclear ribonucleoprotein 27 kDa protein

Text-mined or predicted regulation:
1. Transcription factors without a cited paper, each regulates transcription of Snrnp27: E2f4, Ets1, Foxa1 [PAZAR, DoRothEA confidence D]; Gabpa, Tbp [ENCODE-proximal]